MapMan bin: Protein modification > acetylation > NatA-type N-terminal acetylase complex
Species: Chondrus crispus
Database: MapMan bin assignment (Mercator4 X4, Ensembl Plants 39)
Identifier: 18.6.1
Parent bin: Protein modification > acetylation
Child terms with annotated genes: Protein modification > acetylation > NatA-type N-terminal acetylase complex > NAA15 auxiliary component (1)

Protein modification > acetylation > NatA-type N-terminal acetylase complex > NAA15 auxiliary component (1):
CHC_T00007027001
